Organism: Manihot esculenta
Source: CassavaCyc enzyme list, placed on PMN pathways by enzyme name (computationally predicted pathway/genome database)

Reactions in order:
1. a dolichyl phosphate + UDP-N-acetyl-α-D-glucosamine => N-acetyl-α-D-glucosaminyl-diphosphodolichol + UMP (EC 2.7.8.15)
   no enzyme is linked to this step in the database
2. N-acetyl-α-D-glucosaminyl-diphosphodolichol + UDP-N-acetyl-α-D-glucosamine => N-acetyl-β-D-glucosaminyl-(1→4)-N-acetyl-α-D-glucosaminyl-diphosphodolichol + H+ + UDP (EC 2.4.1.141)
   enzyme: N-acetylglucosaminyldiphosphodolichol N-acetylglucosaminyltransferase, encoded by Manes.09G078200
3. N-acetyl-β-D-glucosaminyl-(1→4)-N-acetyl-α-D-glucosaminyl-diphosphodolichol + GDP-α-D-mannose => β-D-Man-(1→4)-β-D-GlcNAc-(1→4)-α-D-GlcNAc-diphosphodolichol + H+ + GDP (EC 2.4.1.142)
   enzyme: chitobiosyldiphosphodolichol beta-mannosyltransferase, encoded by Manes.10G061001
4. β-D-Man-(1→4)-β-D-GlcNAc-(1→4)-α-D-GlcNAc-diphosphodolichol + GDP-α-D-mannose => α-D-Man-(1→3)-β-D-Man-(1→4)-β-D-GlcNAc-(1→4)-α-D-GlcNAc-diphosphodolichol + H+ + GDP (EC 2.4.1.132)
   enzyme: GDP-Man:Man1GlcNAc2-PP-dolichol alpha-1,3-mannosyltransferase, encoded by Manes.03G100400
5. α-D-Man-(1→3)-β-D-Man-(1→4)-β-D-GlcNAc-(1→4)-α-D-GlcNAc-diphosphodolichol + GDP-α-D-mannose => α-D-Man-(1→3)-[α-D-Man-(1→6)]-α-D-Man-(1→4)-β-D-GlcNAc-(1→4)-α-D-GlcNAc-diphosphodolichol + H+ + GDP (EC 2.4.1.257)
   enzyme: GDP-Man:Man2GlcNAc2-PP-dolichol alpha-1,6-mannosyltransferase, encoded by Manes.03G100400
6. α-D-Man-(1→3)-[α-D-Man-(1→6)]-α-D-Man-(1→4)-β-D-GlcNAc-(1→4)-α-D-GlcNAc-diphosphodolichol + 2 GDP-α-D-mannose => α-D-Man-(1→2)-α-D-Man-(1→2)-α-D-Man-(1→3)-[α-D-Man-(1→6)]-β-D-Man-(1→4)-β-D-GlcNAc-(1→4)-α-D-GlcNAc-diphosphodolichol + 2 GDP + 2 H+ (EC 2.4.1.131)
   enzyme: DP-Man:Man3GlcNAc2-PP-dolichol alpha-1,2-mannosyltransferase, encoded by Manes.07G131500
7. α-D-Man-(1→2)-α-D-Man-(1→2)-α-D-Man-(1→3)-[α-D-Man-(1→6)]-β-D-Man-(1→4)-β-D-GlcNAc-(1→4)-α-D-GlcNAc-diphosphodolichol [in] => α-D-Man-(1→2)-α-D-Man-(1→2)-α-D-Man-(1→3)-[α-D-Man-(1→6)]-β-D-Man-(1→4)-β-D-GlcNAc-(1→4)-α-D-GlcNAc-diphosphodolichol [out]
   no enzyme is linked to this step in the database
8. GDP-α-D-mannose + a dolichyl phosphate => a dolichyl β-D-mannosyl phosphate + GDP (EC 2.4.1.83)
   no enzyme is linked to this step in the database
9. a dolichyl β-D-mannosyl phosphate [in] => a dolichyl β-D-mannosyl phosphate [out]
   no enzyme is linked to this step in the database
10. α-D-Man-(1→2)-α-D-Man-(1→2)-α-D-Man-(1→3)-[α-D-Man-(1→6)]-β-D-Man-(1→4)-β-D-GlcNAc-(1→4)-α-D-GlcNAc-diphosphodolichol + a dolichyl β-D-mannosyl phosphate => α-D-Man-(1→2)-α-D-Man-(1→2)-α-D-Man-(1→3)-[α-D-Man-(1→3)-α-D-Man-(1→6)]-β-D-Man-(1→4)-β-D-GlcNAc-(1→4)-α-D-GlcNAc-diphosphodolichol + a dolichyl phosphate + H+ (EC 2.4.1.258)
   enzyme: dolichyl-P-Man:Man5GlcNAc2-PP-dolichol alpha-1,3-mannosyltransferase, encoded by Manes.05G064100
   follows step 7
11. α-D-Man-(1→2)-α-D-Man-(1→2)-α-D-Man-(1→3)-[α-D-Man-(1→3)-α-D-Man-(1→6)]-β-D-Man-(1→4)-β-D-GlcNAc-(1→4)-α-D-GlcNAc-diphosphodolichol + a dolichyl β-D-mannosyl phosphate => α-D-Man-(1→2)-α-D-Man-(1→2)-α-D-Man-(1→3)-[α-D-Man-(1→2)-α-D-Man-(1→3)-α-D-Man-(1→6)]-β-D-Man-(1→4)-β-D-GlcNAc-(1→4)-α-D-GlcNAc-diphosphodolichol + a dolichyl phosphate + H+ (EC 2.4.1.259)
   enzyme: (mannosyl)6-(N-acetylglucosaminyl)2-diphosphodolichol:dolichyl beta-D-mannosyl phosphate mannosyl transferase, encoded by Manes.15G095400, Manes.03G102000
12. α-D-Man-(1→2)-α-D-Man-(1→2)-α-D-Man-(1→3)-[α-D-Man-(1→2)-α-D-Man-(1→3)-α-D-Man-(1→6)]-β-D-Man-(1→4)-β-D-GlcNAc-(1→4)-α-D-GlcNAc-diphosphodolichol + a dolichyl β-D-mannosyl phosphate => α-D-Man-a-(1→2)-α-D-Man-(1→2)-α-D-Man-(1→3)-[α-D-Man-(1→2)-α-D-Man-(1→3)-[α-D-Man-(1→6)]-α-D-Man-(1→6)]-β-D-Man-(1→4)-β-D-GlcNAc-(1→4)-α-D-GlcNAc-diphosphodolichol + a dolichyl phosphate + H+ (EC 2.4.1.260)
   enzyme: dolichyl-P-Man:Man7GlcNAc2-PP-dolichol alpha-1,6-mannosyltransferase, encoded by Manes.05G056250
13. α-D-Man-a-(1→2)-α-D-Man-(1→2)-α-D-Man-(1→3)-[α-D-Man-(1→2)-α-D-Man-(1→3)-[α-D-Man-(1→6)]-α-D-Man-(1→6)]-β-D-Man-(1→4)-β-D-GlcNAc-(1→4)-α-D-GlcNAc-diphosphodolichol + a dolichyl β-D-mannosyl phosphate => α-D-Man-(1→2)-α-D-Man-(1→2)-α-D-Man-(1→3)-[α-D-Man-(1→2)-α-D-Man-(1→3)-[α-D-Man-(1→2)-α-D-Man-(1→6)]-α-D-Man-(1→6)]-β-D-Man-(1→4)-β-D-GlcNAc-(1→4)-α-D-GlcNAc-diphosphodolichol + a dolichyl phosphate + H+ (EC 2.4.1.261)
   enzyme: (mannosyl)8-(N-acetylglucosaminyl)2-diphosphodolichol:dolichyl beta-D-mannosyl phosphate mannosyl transferase, encoded by Manes.15G095400, Manes.03G102000
14. a dolichyl phosphate + UDP-α-D-glucose => a dolichyl β-D-glucosyl phosphate + UDP (EC 2.4.1.117)
   enzyme: UDP-glucose:dolichyl-phosphate glucosyltransferase, encoded by Manes.10G030400, Manes.07G116100
15. a dolichyl β-D-glucosyl phosphate [in] => a dolichyl β-D-glucosyl phosphate [out]
   no enzyme is linked to this step in the database
16. α-D-Man-(1→2)-α-D-Man-(1→2)-α-D-Man-(1→3)-[α-D-Man-(1→2)-α-D-Man-(1→3)-[α-D-Man-(1→2)-α-D-Man-(1→6)]-α-D-Man-(1→6)]-β-D-Man-(1→4)-β-D-GlcNAc-(1→4)-α-D-GlcNAc-diphosphodolichol + a dolichyl β-D-glucosyl phosphate => α-D-Glc-(1→3)-α-D-Man-(1→2)-α-D-Man-(1→2)-α-D-Man-(1→3)-[α-D-Man-(1→2)-α-D-Man-(1→3)-[α-D-Man-(1→2)-α-D-Man-(1→6)]-α-D-Man-(1→6)]-β-D-Man-(1→4)-β-D-GlcNAc-(1→4)-α-D-GlcNAc-diphosphodolichol + a dolichyl phosphate + H+ (EC 2.4.1.267)
   enzyme: (mannosyl)9-(N-acetylglucosaminyl)2-diphosphodolichol glucosyltransferase, encoded by Manes.01G109700
   follows step 13
17. α-D-Glc-(1→3)-α-D-Man-(1→2)-α-D-Man-(1→2)-α-D-Man-(1→3)-[α-D-Man-(1→2)-α-D-Man-(1→3)-[α-D-Man-(1→2)-α-D-Man-(1→6)]-α-D-Man-(1→6)]-β-D-Man-(1→4)-β-D-GlcNAc-(1→4)-α-D-GlcNAc-diphosphodolichol + a dolichyl β-D-glucosyl phosphate => α-D-Glc-(1→3)-α-D-Glc-(1→3)-α-D-Man-(1→2)-α-D-Man-(1→2)-α-D-Man-(1→3)-[α-D-Man-(1→2)-α-D-Man-(1→3)-[α-D-Man-(1→2)-α-D-Man-(1→6)]-α-D-Man-(1→6)]-β-D-Man-(1→4)-β-D-GlcNAc-(1→4)-α-D-GlcNAc-diphosphodolichol + a dolichyl phosphate + H+ (EC 2.4.1.265)
   no enzyme is linked to this step in the database
18. α-D-Glc-(1→3)-α-D-Glc-(1→3)-α-D-Man-(1→2)-α-D-Man-(1→2)-α-D-Man-(1→3)-[α-D-Man-(1→2)-α-D-Man-(1→3)-[α-D-Man-(1→2)-α-D-Man-(1→6)]-α-D-Man-(1→6)]-β-D-Man-(1→4)-β-D-GlcNAc-(1→4)-α-D-GlcNAc-diphosphodolichol + a dolichyl β-D-glucosyl phosphate => α-D-Glc-(1→2)-α-D-Glc-(1→3)-α-D-Glc-(1→3)-α-D-Man-(1→2)-α-D-Man-(1→2)-α-D-Man-(1→3)-[α-D-Man-(1→2)-α-D-Man-(1→3)-[α-D-Man-(1→2)-α-D-Man-(1→6)]-α-D-Man-(1→6)]-β-D-Man-(1→4)-β-D-GlcNAc-(1→4)-α-D-GlcNAc-diphosphodolichol + a dolichyl phosphate + H+ (EC 2.4.1.256)
   enzyme: dolichyl-P-Glc:Glc2Man9GlcNAc2-PP-dolichol alpha-1,2-glucosyltransferase, encoded by Manes.17G047400
19. α-D-Glc-(1→2)-α-D-Glc-(1→3)-α-D-Glc-(1→3)-α-D-Man-(1→2)-α-D-Man-(1→2)-α-D-Man-(1→3)-[α-D-Man-(1→2)-α-D-Man-(1→3)-[α-D-Man-(1→2)-α-D-Man-(1→6)]-α-D-Man-(1→6)]-β-D-Man-(1→4)-β-D-GlcNAc-(1→4)-α-D-GlcNAc-diphosphodolichol + a [protein]-L-asparagine => a dolichyl diphosphate + Glc3Man9(GlcNAc)2-[protein] [in] + H+ [in] (EC 2.4.99.18)
   no enzyme is linked to this step in the database

Genes (12): Manes.09G078200, Manes.10G061001, Manes.03G100400, Manes.07G131500, Manes.05G064100, Manes.15G095400, Manes.03G102000, Manes.05G056250, Manes.10G030400, Manes.07G116100, Manes.01G109700, Manes.17G047400

This is the pathway protein N-glycosylation initial phase (eukaryotic)

Identifier: MANNOSYL-CHITO-DOLICHOL-BIOSYNTHESIS
Synonyms: mannosyl-chito-dolichol biosynthesis; eukaryotic N-linked glycosylation initial steps; dolichyl-diphosphooligosaccharide biosynthesis and attachment
Pathway class: Oligosaccharide Biosynthesis; Protein Glycosylation
Linked pathways: Glc3Man9(GlcNAc)2-[protein] -> protein N-glycosylation (yeast) processing in the ER; UDP-α-D-glucose -> UDP-α-D-glucose biosynthesis I; GDP-α-D-mannose -> GDP-mannose biosynthesis; a dolichyl phosphate -> dolichol and dolichyl phosphate biosynthesis
Evidence in the reference record: experimental
References: PMID 11278778, 10336995, 9878760, 16100113, 15615718, 8472892, 3896128

Summary (from the reference record of this pathway):
General Information: Eukaryotes synthesize asparagine-linked glycans using the lipid-linked precursor, dolichyl-diphosphooligosaccharide. Animals, plants, most fungi, Dictyostelium discoideum (slime mold), and Euglena gracilis use this tetradecasaccharide (14-sugar) precursor, although other protists glycosylate the precursor differently [PMID 15665075, 6088086]. The pathway for N-glycosylation is highly conserved. There is sequence similarity between some of the eukaryotic glycosyltransferases and bacterial transferases involved in murein and lipopolysaccharide biosynthesis. In addition, an N-linked protein glycosylation pathway similar to eukaryotes is found in the archaea (reviewed in [PMID 9878760]). The biosynthetic pathway for this lipid-linked precursor begins with the phosphorylation of dolichol, followed by stepwise addition of sugar residues to form the product dolichyl-diphosphooligosaccharide. This pathway is of particular interest in humans, because defects in the glycosyltransferases involved lead to congenital disorders of glycosylation. The genetic analysis of this pathway in a model organism, the budding yeast Saccharomyces cerevisiae, has helped to elucidate the molecular basis of these disorders (reviewed in [PMID 11306275]). Note that in plants, little information is known concerning the biosynthesis of dolichols [PMID 15336563]. Dolichyl phosphate is the essential carrier lipid for glycosyl residues. Each of the glycosyl residues is added by a specific glycosyltransferase, although not all have been defined [PMID 10517826]. Reactions in this pathway without defined or putative enzymes are indicated as hypothetical. The substrate specificity of these enzymes results in a highly ordered assembly of glycosyl residues [PMID 10336995]. Very little information regarding this pathway is available for the species Arabidopsis thaliana.
